Protein homeostasis > ubiquitin-proteasome system > ubiquitin-fold protein deconjugation > RUB deconjugation > COP9 signalosome complex > component CSN4
Trifolium pratense, MapMan bin assignment (PLAZA 5.0)

Identifier: 19.2.3.3.1.4
Parent bin: Protein homeostasis > ubiquitin-proteasome system > ubiquitin-fold protein deconjugation > RUB deconjugation > COP9 signalosome complex

Genes assigned to this bin (1):
- TPR.G3648
